Carbapenem biosynthesis - Enterobacter dykesii
KEGG pathway edy00332
Organism: Enterobacter dykesii (Prokaryotes > Bacteria > Enterobacteria > Enterobacter)
Projected from a reference pathway through KEGG orthologs, so not all of it need apply to this organism.
Class: Metabolism > Biosynthesis of other secondary metabolites

[Reactions]
  L-Glutamate => L-Glutamyl 5-phosphate. ATP + L-Glutamate <=> ADP + L-Glutamyl 5-phosphate (R00239, EC 2.7.2.11). Catalysed by glutamate 5-kinase: proB (F0320_04020).
  L-Glutamyl 5-phosphate => L-Glutamate 5-semialdehyde. L-Glutamate 5-semialdehyde + Orthophosphate + NADP+ <=> L-Glutamyl 5-phosphate + NADPH + H+ (R03313, EC 1.2.1.41). Catalysed by glutamate-5-semialdehyde dehydrogenase: proA (F0320_04025).
